Ascorbate and aldarate metabolism - Pseudomonas asturiensis
KEGG pathway past00053
Organism: Pseudomonas asturiensis (Prokaryotes > Bacteria > other Gammaproteobacteria > Pseudomonas)
Projected from a reference pathway through KEGG orthologs, so not all of it need apply to this organism.
Class: Metabolism > Carbohydrate metabolism

Reactions:
UDP-glucose => UDP-glucuronate. UDP-glucose + H2O + 2 NAD+ <=> UDP-glucuronate + 2 NADH + 2 H+ (R00286, EC 1.1.1.22). Catalysed by UDPglucose 6-dehydrogenase: N015_24180.
L-Gulonate <=> L-Gulono-1,4-lactone. L-Gulono-1,4-lactone + H2O <=> L-Gulonate (R02933, EC 3.1.1.17). Catalysed by gluconolactonase: N015_11745, N015_12610.
D-Glucuronolactone <=> D-Glucarate. D-Glucuronolactone + NAD+ + 2 H2O <=> D-Glucarate + NADH + H+ (R02957, EC 1.2.1.3). Catalysed by aldehyde dehydrogenase (NAD+): N015_09985, N015_18405.
D-Glucarate <=> 5-Dehydro-4-deoxy-D-glucarate. D-Glucarate <=> 5-Dehydro-4-deoxy-D-glucarate + H2O (R02752, EC 4.2.1.40). Catalysed by glucarate dehydratase: gudD (N015_11460), N015_13700.
5-Dehydro-4-deoxy-D-glucarate <=> 2,5-Dioxopentanoate. 5-Dehydro-4-deoxy-D-glucarate <=> 2,5-Dioxopentanoate + H2O + CO2 (R02279, EC 4.2.1.41). Catalysed by 5-dehydro-4-deoxyglucarate dehydratase: kdgD (N015_04470).
2,5-Dioxopentanoate <=> 2-Oxoglutarate. 2,5-Dioxopentanoate + NADP+ + H2O <=> 2-Oxoglutarate + NADPH + H+ (R00264, EC 1.2.1.26, 1.2.1.3). Catalysed by aldehyde dehydrogenase (NAD+): N015_09985, N015_18405; 2,5-dioxopentanoate dehydrogenase: N015_11310.
D-Glucarate <=> 2-Dehydro-3-deoxy-D-glucarate. D-Glucarate <=> 2-Dehydro-3-deoxy-D-glucarate + H2O (R08056, EC 4.2.1.40). Catalysed by glucarate dehydratase: gudD, N015_13700.
D-Galacturonate => D-Galactaro-1,5-lactone. D-Galacturonate + NAD+ <=> D-Galactaro-1,5-lactone + NADH + H+ (R10841, EC 1.1.1.203). Catalysed by uronate dehydrogenase: N015_26285.
L-Arabinono-1,4-lactone <=> L-Arabinonate. L-Arabinono-1,4-lactone + H2O <=> L-Arabinonate (R02526, EC 3.1.1.15). Catalysed by L-arabinonolactonase: N015_21360.
L-Arabinonate <=> 2-Dehydro-3-deoxy-L-arabinonate. L-Arabinonate <=> 2-Dehydro-3-deoxy-L-arabinonate + H2O (R02522, EC 4.2.1.25). Catalysed by L-arabonate dehydrase: N015_09025.
D-Galactarate <=> 5-Dehydro-4-deoxy-D-glucarate. D-Galactarate <=> 5-Dehydro-4-deoxy-D-glucarate + H2O (R05608, EC 4.2.1.42). Catalysed by galactarate dehydratase: garD (N015_04480).
